Organism: Dictyostelium discoideum

Inferred computationally, by protein orthology, from the curated human pathway; names of forms and residue numbers follow that pathway's proteins.

Steps, following the curated links (steps without a link are placed after those that make their inputs):

(1) Formation of Okazaki fragments
Processive complex => Processive complex:Okazaki fragment complex
Takes place in: nucleoplasm
Enzyme or catalyst: DNA Polymerase delta tetramer, DNA-directed DNA polymerase activity (EC 2.7.7.7)
Where:
  Processive complex = complex of RNA primer-DNA primer:origin duplex:PCNA, DNA Polymerase delta tetramer
  RNA primer-DNA primer:origin duplex:PCNA = complex of PCNA homotrimer, RNA primer-DNA primer:origin duplex
  PCNA homotrimer = complex of 3 PCNA
  RNA primer-DNA primer:origin duplex = complex of RNA primer:origin duplex:DNA polymerase alpha:primase complex, DNA primer
  RNA primer:origin duplex:DNA polymerase alpha:primase complex = complex of ARS, DNA polymerase alpha:primase, RNA primer
  DNA polymerase alpha:primase = complex of POLA2, POLA1, PRIM1:PRIM2
  PRIM1:PRIM2 = complex of PRIM1 (DDB_G0285853), PRIM2
  DNA Polymerase delta tetramer = complex of POLD1, POLD3 (DDB_G0294609), POLD2, Ghost homologue of POLD4
  Processive complex:Okazaki fragment complex = complex of Okazaki fragment, Processive complex
References, PMID: 1671046, 8144677, 8104944, 1974050, 1328683, 9081985
Follows, from another pathway: Formation of Processive Complex
Followed by: step 2

(2) Formation of the Flap Intermediate
Processive complex:Okazaki fragment complex => Processive complex:Okazaki fragment:Flap
Takes place in: nucleoplasm
Where:
  Processive complex:Okazaki fragment:Flap = complex of Flap, Processive complex:Okazaki fragment complex
References, PMID: 11724925, 7711022, 11473323
Followed by: Removal of the Flap Intermediate

(3) Joining of adjacent Okazaki fragments
Okazaki fragment => ligated okazaki fragment
Takes place in: nucleoplasm
Enzyme or catalyst: LIG1, DNA ligase activity (EC 6.5.1)
References, PMID: 10959839, 9759502, 9081985, 8392066
Follows, from another pathway: Removal of remaining Flap

Genes (sub-pathways included) (10): DDB_G0285853, DDB_G0294609, lig1, pcna, polA2, polD2, pola1, pold1, prim2, repG

Pathway: Processive synthesis on the lagging strand
Reactome R-DDI-69183

Parent pathway: Lagging Strand Synthesis
Sub-pathways:
- Removal of the Flap Intermediate

References, PMID: 1671046